Glycolysis / Gluconeogenesis in Sphingomonas mali NBRC 15500
Subsystem of EMBL GEMs Sphingomonas mali NBRC 15500, a genome-scale metabolic model of Sphingomonas mali NBRC 15500. It holds 20 reactions and 20 genes.
The model file names no subsystems; reactions are grouped by the subsystem or pathway that their identifiers have in BiGG, VMH, KEGG or MetaCyc, so a group may be only a fragment of its pathway.

1. Alcohol dehydrogenase (ethanol, NADP), EC 1.1.1.1, 1.1.1.184, 1.1.1.2
   Ethanol + NADP+ <=> Acetaldehyde + H+ + NADPH  (cytosol)
   Genes: WP_066823408.1

2. Enolase, EC 4.2.1.11
   D-Glycerate 2-phosphate <=> H2O + Phosphoenolpyruvate  (cytosol)
   Genes: WP_066827656.1

3. Pyruvate kinase, EC 2.7.1.40
   ADP + H+ + Phosphoenolpyruvate => ATP + Pyruvate  (cytosol)
   Genes: WP_066826689.1 or WP_066826884.1

4. Pyruvate-ferredoxin oxidoreductase, EC 1.2.7.1, 1.2.7.11
   CoA + Pyruvate + 2 Oxidized ferredoxin => Acetyl-CoA + CO2 + H+ + 2 Reduced ferredoxin  (cytosol)

5. Phosphoenolpyruvate synthase, EC 2.7.9.2
   ATP + H2O + Pyruvate => AMP + 2 H+ + Phosphoenolpyruvate + Phosphate  (cytosol)
   Genes: WP_066816589.1

6. Fructose-bisphosphate aldolase, EC 4.1.2.13
   D-Fructose 1,6-bisphosphate <=> Dihydroxyacetone phosphate + Glyceraldehyde 3-phosphate  (cytosol)
   Genes: WP_066817621.1

7. Triose-phosphate isomerase, EC 5.3.1.1
   Dihydroxyacetone phosphate <=> Glyceraldehyde 3-phosphate  (cytosol)
   Genes: WP_066817625.1 or WP_066824856.1

8. Glyceraldehyde-3-phosphate dehydrogenase, EC 1.2.1.59
   Glyceraldehyde 3-phosphate + NAD+ + Phosphate <=> 3-Phospho-D-glyceroyl phosphate + H+ + NADH  (cytosol)
   Genes: WP_066817627.1

9. Glyceraldehyde-3-phosphate dehydrogenase (NAD(P)+) (phosphorylating), EC 1.2.1.59
   3-Phospho-D-glyceroyl phosphate + H+ + NADPH => Glyceraldehyde 3-phosphate + NADP+ + Phosphate  (cytosol)
   Genes: WP_066817627.1

10. Phosphoglycerate kinase, EC 2.7.2.3
   3-Phospho-D-glycerate + ATP <=> 3-Phospho-D-glyceroyl phosphate + ADP  (cytosol)
   Genes: WP_066817625.1

11. Fructose-bisphosphatase, EC 3.1.3.11
   D-Fructose 1,6-bisphosphate + H2O => D-Fructose 6-phosphate + Phosphate  (cytosol)
   Genes: WP_066820418.1

12. Glucose 6 phosphate isomerase, EC 5.3.1.9
   Beta D glucose 6 phosphate <=> D-Fructose 6-phosphate  (cytosol)
   Genes: WP_066822412.1

13. Glucose-6-phosphate isomerase, EC 5.3.1.9
   D-Glucose 6-phosphate <=> D-Fructose 6-phosphate  (cytosol)
   Genes: WP_066822412.1

14. Glycine-cleavage complex, EC 1.8.1.4
   NAD+ + Dihydrolipolprotein => H+ + NADH + Lipoylprotein  (cytosol)
   Genes: WP_066824601.1

15. Hexokinase (D-glucose:ATP), EC 2.7.1.2
   ATP + D-Glucose => ADP + D-Glucose 6-phosphate + H+  (cytosol)
   Genes: WP_066819514.1 or WP_066826686.1 or WP_066827843.1

16. PEPCK re, EC 4.1.1.32
   GTP + Oxaloacetate => CO2 + GDP + Phosphoenolpyruvate  (cytosol)
   Genes: WP_066819880.1

17. Phosphoglycerate mutase, EC 5.4.2.12
   D-Glycerate 2-phosphate <=> 3-Phospho-D-glycerate  (cytosol)
   Genes: WP_066820403.1 or WP_066827490.1

18. Glycogen phosphorylase
   Glycogen + Phosphate => D-Glucose 1-phosphate  (cytosol)

19. Glucose-1-phosphate adenylyltransferase, EC 2.7.7.27
   ATP + D-Glucose 1-phosphate + H+ => ADPglucose + Diphosphate  (cytosol)
   Genes: WP_066824000.1

20. Glycogen synthase (ADPGlc), EC 2.4.1.21
   ADPglucose => ADP + Glycogen + H+  (cytosol)
   Genes: WP_066818769.1

Genes: WP_066823408.1, WP_066827656.1, WP_066817621.1, WP_066820418.1, WP_066822412.1, WP_066817627.1, WP_066824601.1, WP_066818769.1, WP_066824000.1, WP_066819514.1, WP_066826686.1, WP_066827843.1, WP_066819880.1, WP_066817625.1, WP_066820403.1, WP_066827490.1, WP_066816589.1, WP_066826689.1, WP_066826884.1, WP_066824856.1